1,4-dihydroxy-2-naphthoate biosynthesis in Salmonella enterica subsp. arizonae

Class: Quinol/quinone metabolism. Proteins placed by automatic annotation (unreviewed entries).

Sub-pathway: 1,4-dihydroxy-2-naphthoate from chorismate
Step 1 of 7: isochorismate synthase (EC 5.4.4.2). Genes: SBOV23701 (NCTC7307_01855, A0A2X4T6G3)
  chorismate = isochorismate [RHEA:18985]
Step 2 of 7: 2-succinyl-5-enolpyruvyl-6-hydroxy-3-cyclohexene-1-carboxylic-acid synthase (EC 2.2.1.9). Genes: menD (NCTC7307_01856, A0A2X4WG79)
  isochorismate + 2-oxoglutarate + H(+) = 5-enolpyruvoyl-6-hydroxy-2-succinyl-cyclohex-3-ene-1-carboxylate + CO2 [RHEA:25593]
Step 3 of 7: 2-succinyl-6-hydroxy-2,4-cyclohexadiene-1-carboxylate synthase (EC 4.2.99.20). Genes: menH (NCTC7307_01857, A0A2X4W7Q4)
  5-enolpyruvoyl-6-hydroxy-2-succinyl-cyclohex-3-ene-1-carboxylate = (1R,6R)-6-hydroxy-2-succinyl-cyclohexa-2,4-diene-1-carboxylate + pyruvate [RHEA:25597]
Step 5 of 7: o-succinylbenzoate--CoA ligase (EC 6.2.1.26). Genes: menE (NCTC7307_01861, A0A2X4T8E4)
  2-succinylbenzoate + ATP + CoA = 2-succinylbenzoyl-CoA + AMP + diphosphate [RHEA:17009]
Step 6 of 7: 1,4-dihydroxy-2-naphthoyl-CoA synthase (EC 4.1.3.36). Genes: menB (NCTC7307_01858, A0A2X4T6A8)
  2-succinylbenzoyl-CoA + H(+) = 1,4-dihydroxy-2-naphthoyl-CoA + H2O [RHEA:26562]
Step 7 of 7: 1,4-dihydroxy-2-naphthoyl-CoA hydrolase (EC 3.1.2.28). Genes: ydiI (NCTC7307_03147, A0A2X4TT78)
  1,4-dihydroxy-2-naphthoyl-CoA + H2O = 1,4-dihydroxy-2-naphthoate + CoA + H(+) [RHEA:26309]
